One subsystem of EMBL GEMs Dokdonia donghaensis DSW 1, a genome-scale metabolic model of Dokdonia donghaensis DSW 1: 43 reactions and 25 genes.
The model file names no subsystems; reactions are grouped by the subsystem or pathway that their identifiers have in BiGG, VMH, KEGG or MetaCyc, so a group may be only a fragment of its pathway.

- 3-Oxododecanoyl-CoA + Coenzyme A -> Acetyl-CoA + Decanoyl-CoA (n-C10:0CoA) in the cytosol. Acetyl-CoA C-acyltransferase (decanoyl-CoA) (r) (EC 2.3.1.9), encoded by WP_035328555.1.
- 2 Acetyl-CoA <-> Acetoacetyl-CoA + Coenzyme A in the cytosol. Acetyl-CoA C-acetyltransferase (EC 2.3.1.9), encoded by WP_035324803.1 or WP_035327303.1 or WP_035328555.1.
- Acetoacetyl-CoA + H+ + Nicotinamide adenine dinucleotide - reduced <-> (S)-3-Hydroxybutanoyl-CoA + Nicotinamide adenine dinucleotide in the cytosol. 3-hydroxyacyl-CoA dehydrogenase (acetoacetyl-CoA) (EC 1.1.1.35), encoded by WP_035325225.1.
- (S)-3-Hydroxybutanoyl-CoA <-> Crotonoyl-CoA + H2O in the cytosol. 3-hydroxyacyl-CoA dehydratase (3-hydroxybutanoyl-CoA) (EC 4.2.1.55), encoded by WP_035325004.1 or WP_035326045.1.
- Butanoyl-CoA + Flavin adenine dinucleotide oxidized <-> Crotonoyl-CoA + Flavin adenine dinucleotide reduced in the cytosol. Acyl-CoA dehydrogenase (butanoyl-CoA) (EC 1.3.99.3), encoded by WP_035325475.1.
- Acetyl-CoA + Butanoyl-CoA <-> 3-Oxohexanoyl-CoA + Coenzyme A in the cytosol. Acetyl-CoA C-acyltransferase (butanoyl-CoA) (r) (EC 2.3.1.9), encoded by WP_035328555.1.
- 3-Oxohexanoyl-CoA + H+ + Nicotinamide adenine dinucleotide - reduced <-> (S)-3-Hydroxyhexanoyl-CoA + Nicotinamide adenine dinucleotide in the cytosol. 3-hydroxyacyl-CoA dehydrogenase (3-oxohexanoyl-CoA) (EC 1.1.1.35), encoded by WP_035324696.1 or WP_035325225.1.
- (S)-3-Hydroxyhexanoyl-CoA <-> H2O + Trans-Hex-2-enoyl-CoA in the cytosol. 3-hydroxyacyl-CoA dehydratase (3-hydroxyhexanoyl-CoA) (EC 4.2.1.74), encoded by WP_035325004.1 or WP_035326045.1.
- Flavin adenine dinucleotide oxidized + Hexanoyl-CoA (n-C6:0CoA) <-> Flavin adenine dinucleotide reduced + Trans-Hex-2-enoyl-CoA in the cytosol. Acyl-CoA dehydrogenase (hexanoyl-CoA) (EC 1.3.99.3), encoded by WP_035325475.1.
- Acetyl-CoA + Hexanoyl-CoA (n-C6:0CoA) <-> 3-Oxooctanoyl-CoA + Coenzyme A in the cytosol. Acetyl-CoA C-acyltransferase (hexanoyl-CoA) (r) (EC 2.3.1.9), encoded by WP_035328555.1.
- 3-Oxooctanoyl-CoA + H+ + Nicotinamide adenine dinucleotide - reduced <-> (S)-3-Hydroxyoctanoyl-CoA + Nicotinamide adenine dinucleotide in the cytosol. 3-hydroxyacyl-CoA dehydrogenase (3-oxooctanoyl-CoA) (EC 1.1.1.35), encoded by WP_035324696.1 or WP_035325225.1.
- (S)-3-Hydroxyoctanoyl-CoA <-> H2O + Trans-Oct-2-enoyl-CoA in the cytosol. 3-hydroxyacyl-CoA dehydratase (3-hydroxyoctanoyl-CoA) (EC 4.2.1.74), encoded by WP_035325004.1 or WP_035326045.1.
- Flavin adenine dinucleotide oxidized + Octanoyl-CoA (n-C8:0CoA) <-> Flavin adenine dinucleotide reduced + Trans-Oct-2-enoyl-CoA in the cytosol. Acyl-CoA dehydrogenase (octanoyl-CoA) (EC 1.3.99.3), encoded by WP_035325475.1.
- Acetyl-CoA + Octanoyl-CoA (n-C8:0CoA) <-> 3-Oxodecanoyl-CoA + Coenzyme A in the cytosol. Acetyl-CoA C-acyltransferase (octanoyl-CoA) (r) (EC 2.3.1.9), encoded by WP_035328555.1.
- 3-Oxodecanoyl-CoA + H+ + Nicotinamide adenine dinucleotide - reduced <-> (S)-3-Hydroxydecanoyl-CoA + Nicotinamide adenine dinucleotide in the cytosol. 3-hydroxyacyl-CoA dehydrogenase (3-oxodecanoyl-CoA) (EC 1.1.1.35), encoded by WP_035324696.1 or WP_035325225.1.
- (S)-3-Hydroxydecanoyl-CoA <-> Trans-Dec-2-enoyl-CoA + H2O in the cytosol. 3-hydroxyacyl-CoA dehydratase (3-hydroxydecanoyl-CoA) (EC 4.2.1.74), encoded by WP_035325004.1 or WP_035326045.1.
- Decanoyl-CoA (n-C10:0CoA) + Flavin adenine dinucleotide oxidized <-> Trans-Dec-2-enoyl-CoA + Flavin adenine dinucleotide reduced in the cytosol. Acyl-CoA dehydrogenase (decanoyl-CoA) (EC 1.3.99.3), encoded by WP_035325475.1.
- Acetyl-CoA + Dodecanoyl-CoA (n-C12:0CoA) <-> 3-Oxotetradecanoyl-CoA + Coenzyme A in the cytosol. Acetyl-CoA C-acyltransferase (dodecanoyl-CoA) (r) (EC 2.3.1.9), encoded by WP_035328555.1.
- 3-Oxotetradecanoyl-CoA + H+ + Nicotinamide adenine dinucleotide - reduced <-> (S)-3-Hydroxytetradecanoyl-CoA + Nicotinamide adenine dinucleotide in the cytosol. 3-hydroxyacyl-CoA dehydrogenase (3-oxotetradecanoyl-CoA) (EC 1.1.1.35), encoded by WP_035324696.1 or WP_035325225.1.
- (S)-3-Hydroxytetradecanoyl-CoA <-> H2O + Trans-Tetradec-2-enoyl-CoA in the cytosol. 3-hydroxyacyl-CoA dehydratase (3-hydroxytetradecanoyl-CoA) (EC 4.2.1.74), encoded by WP_035325004.1 or WP_035326045.1.
- Flavin adenine dinucleotide oxidized + Tetradecanoyl-CoA (n-C14:0CoA) <-> Flavin adenine dinucleotide reduced + Trans-Tetradec-2-enoyl-CoA in the cytosol. Acyl-CoA dehydrogenase (tetradecanoyl-CoA) (EC 1.3.99.3), encoded by WP_035325475.1.
- Tetradecenoyl-CoA (n-C14:1CoA) <-> Trans-Tetradec-2-enoyl-CoA in the cytosol. 3-cis-2-trans-enoyl-CoA isomerase (EC 5.3.3.8), encoded by WP_035325004.1 or WP_035326045.1.
- Acetyl-CoA + Tetradecanoyl-CoA (n-C14:0CoA) <-> 3-Oxohexadecanoyl-CoA + Coenzyme A in the cytosol. Acetyl-CoA C-acyltransferase (tetradecanoyl-CoA) (r) (EC 2.3.1.9), encoded by WP_035328555.1.
- 3-Oxohexadecanoyl-CoA + H+ + Nicotinamide adenine dinucleotide - reduced <-> (S)-3-Hydroxyhexadecanoyl-CoA + Nicotinamide adenine dinucleotide in the cytosol. 3-hydroxyacyl-CoA dehydrogenase (3-oxohexadecanoyl-CoA) (EC 1.1.1.35), encoded by WP_035324696.1 or WP_035325225.1.
- (S)-3-Hydroxyhexadecanoyl-CoA <-> H2O + Trans-Hexadec-2-enoyl-CoA in the cytosol. 3-hydroxyacyl-CoA dehydratase (3-hydroxyhexadecanoyl-CoA) (EC 4.2.1.74), encoded by WP_035325004.1 or WP_035326045.1.
- Flavin adenine dinucleotide oxidized + Palmitoyl-CoA (n-C16:0CoA) <-> Flavin adenine dinucleotide reduced + Trans-Hexadec-2-enoyl-CoA in the cytosol. Acyl-CoA dehydrogenase (hexadecanoyl-CoA) (EC 1.3.99.3), encoded by WP_035325475.1.
- Hexadecenoyl-CoA (n-C16:1CoA) <-> Trans-Hexadec-2-enoyl-CoA in the cytosol. 3-cis-2-trans-enoyl-CoA isomerase (EC 5.3.3.8), encoded by WP_035325004.1 or WP_035326045.1.
- 3-Oxooctadecanoyl-CoA + Coenzyme A <-> Acetyl-CoA + Palmitoyl-CoA (n-C16:0CoA) in the cytosol. Acetyl-CoA acyltransferase (hexadecanoyl-CoA), (r), no gene assigned.
- Acetyl-CoA + ATP + Bicarbonate -> ADP + H+ + Malonyl-CoA + Phosphate in the cytosol. Acetyl-CoA carboxylase (EC 6.4.1.2), encoded by WP_021778310.1 and WP_035325293.1 and WP_035325563.1 and WP_035325565.1.
- Acyl carrier protein + Malonyl-CoA <-> Coenzyme A + Malonyl-[acyl-carrier protein] in the cytosol. Malonyl-CoA-ACP transacylase (EC 2.3.1.86), encoded by WP_035325722.1 or (WP_013750595.1 and WP_035325722.1) or (WP_035324916.1 and WP_035325722.1).
- Acetyl-ACP + H+ + Malonyl-[acyl-carrier protein] -> Acyl carrier protein + Acetoacetyl-ACP + CO2 in the cytosol. Beta-ketoacyl-ACP synthase (EC 2.3.1.86), encoded by WP_035324917.1 or WP_035325568.1 or WP_035325887.1 or WP_035326136.1 or (WP_035326136.1 and WP_035327455.1).
- Acyl carrier protein + Acetyl-CoA <-> Acetyl-ACP + Coenzyme A in the cytosol. Acetyl-CoA ACP transacylase (EC 2.3.1.86), encoded by WP_035324491.1 or WP_035325568.1 or WP_035325887.1 or WP_035326136.1 or WP_035327455.1 or (WP_013750595.1 and WP_035324491.1).
- Acetyl-CoA + H+ + Malonyl-[acyl-carrier protein] -> Acetoacetyl-ACP + CO2 + Coenzyme A in the cytosol. Beta-ketoacyl-ACP synthase (2) (EC 2.3.1.180), encoded by WP_035324491.1 or WP_035325568.1 or WP_035326136.1 or (WP_035326136.1 and WP_035327455.1).
- Dodecanoyl-ACP (n-C12:0ACP) + 2 H+ + Malonyl-[acyl-carrier protein] + Nicotinamide adenine dinucleotide phosphate - reduced -> (R)-3-Hydroxytetradecanoyl-[acyl-carrier protein] + Acyl carrier protein + CO2 + Nicotinamide adenine dinucleotide phosphate in the cytosol. 3-hydroxy-myristoyl-ACP synthesis, encoded by (WP_021778947.1 and WP_035326136.1) or (WP_021778947.1 and WP_035326136.1 and WP_035327455.1) or (WP_035325007.1 and WP_035326136.1 and WP_035327455.1) or (WP_035326136.1 and WP_035326848.1 and WP_035327455.1).
- H+ + Malonyl-[acyl-carrier protein] -> Acetyl-ACP + CO2 in the cytosol. Malonyl-ACP decarboxylase (EC 4.1.1.87), encoded by WP_035324917.1 or WP_035325568.1 or WP_035326136.1.
- Dodecanoyl-CoA (n-C12:0CoA) + Flavin adenine dinucleotide oxidized -> Trans-Dodec-2-enoyl-CoA + Flavin adenine dinucleotide reduced in the cytosol. Acyl-CoA dehydrogenase (dodecanoyl-CoA) (EC 1.3.99.3), encoded by WP_035325475.1.
- (S)-3-Hydroxydodecanoyl-CoA <-> Trans-Dodec-2-enoyl-CoA + H2O in the cytosol. 3-hydroxyacyl-CoA dehydratase (3-hydroxydodecanoyl-CoA) (EC 4.2.1.74), encoded by WP_035325004.1 or WP_035326045.1.
- Flavin adenine dinucleotide oxidized + Stearoyl-CoA (n-C18:0CoA) <-> Flavin adenine dinucleotide reduced + Trans-Octadec-2-enoyl-CoA in the cytosol. Acyl-CoA dehydrogenase (octadecanoyl-CoA), encoded by WP_035325475.1.
- Octadecenoyl-CoA (n-C18:1CoA) <-> Trans-Octadec-2-enoyl-CoA in the cytosol. 3-cis-2-trans-enoyl-CoA isomerase (EC 5.3.3.8), encoded by WP_035325004.1 or WP_035326045.1.
- (S)-3-Hydroxyoctadecanoyl-CoA <-> H2O + Trans-Octadec-2-enoyl-CoA in the cytosol. 3-hydroxyacyl-CoA dehydratase (3-hydroxyoctadecanoyl-CoA) (EC 4.2.1.134), encoded by WP_035324918.1 or WP_035325004.1 or WP_035326045.1.
- 3-Oxododecanoyl-CoA + H+ + Nicotinamide adenine dinucleotide - reduced <-> (S)-3-Hydroxydodecanoyl-CoA + Nicotinamide adenine dinucleotide in the cytosol. 3-hydroxyacyl-CoA dehydrogenase (3-oxododecanoyl-CoA) (EC 1.1.1.35), encoded by WP_035324696.1 or WP_035325225.1.
- 3-Oxooctadecanoyl-CoA + H+ + Nicotinamide adenine dinucleotide - reduced <-> (S)-3-Hydroxyoctadecanoyl-CoA + Nicotinamide adenine dinucleotide in the cytosol. 3-hydroxyacyl-CoA dehydrogenase (3-oxooctadecanoyl-CoA), peroxisomal (EC 1.1.1.35), encoded by WP_035325225.1.
- (S)-3-Hydroxyoctadecanoyl-CoA + Nicotinamide adenine dinucleotide -> 3-Oxooctadecanoyl-CoA + H+ + Nicotinamide adenine dinucleotide - reduced in the cytosol. 3-hydroxyacyl-CoA dehydrogenase (3-oxooctadecanoyl-CoA) (EC 1.1.1.35), no gene assigned.

Genes: WP_035324803.1, WP_035327303.1, WP_035328555.1, WP_021778310.1, WP_035325293.1, WP_035325563.1, WP_035325565.1, WP_035325475.1, WP_035324491.1, WP_035325568.1, WP_035325887.1, WP_035326136.1, WP_035327455.1, WP_013750595.1, WP_035325004.1, WP_035326045.1, WP_035324918.1, WP_035325225.1, WP_035324696.1, WP_035324917.1, WP_021778947.1, WP_035325007.1, WP_035326848.1, WP_035325722.1, WP_035324916.1

Subsystem: Membrane Lipid Metabolism